Pathways of neurodegeneration - multiple diseases - Neomonachus schauinslandi (Hawaiian monk seal) (part 1 of 2)
KEGG pathway nsu05022
Organism: Neomonachus schauinslandi (Hawaiian monk seal) (Eukaryotes > Animals > Mammals > Carnivora)
Derived from the reference map by orthology, which does not show that the pathway is active here.
Class: Human Diseases > Neurodegenerative disease

## Interactions and regulation (reference wiring, genes placed by orthology)
- Protein binds UBA52 group (UBA52, RPS27A, UBB, 110572605 [RP-L40e], 110586377 [RP-L40e], 123324321 [RP-L40e], 110576280 [RP-S27Ae], 110585897 [RP-S27Ae], 110587656 [RP-S27Ae], 110588689 [RP-S27Ae], 110590956 [RP-S27Ae], 110591344 [RP-S27Ae]).
- PRNP inhibits the complex of PSMA2 group (PSMA2, PSMA4, PSMA7, PSMA8, PSMA5, PSMA1, PSMA3, PSMB6, PSMB7, PSMB3, PSMB2, PSMB1, PSMB4, 110575558 [PSMA6], 110586922 [PSMA6], 110585398 [PSMA2], 110574051 [PSMA1], 110580904 [PSMA1], 110590740 [PSMA1], 110590831 [PSMA1], 123324042 [PSMA1]) + PSMC2 group (PSMC2, PSMC1, PSMC4, PSMC6, PSMC3, PSMC5, PSMD2, PSMD1, PSMD3, PSMD9, PSMD12, PSMD11, PSMD6, PSMD7, PSMD13, PSMD4, PSMD14, PSMD8, ADRM1, SEM1, 110570779 [PSMC2], 110583235 [PSMC1], 110578730 [PSMC6], 110589248 [PSMD6], 110583668 [SHFM1]).
- SOD1 inhibits the complex of PSMA2 group + PSMC2 group.
- SNCA/110573235 [SNCA] inhibits the complex of PSMA2 group + PSMC2 group.
- Amyloid beta protein 40/Amyloid beta protein 42 inhibits the complex of PSMA2 group + PSMC2 group.
- HTT inhibits the complex of PSMA2 group + PSMC2 group.
- TARDBP indirectly activates PSMA2 group.
- Amyloid beta protein 40/Amyloid beta protein 42 activates CHRM1/CHRM3/CHRM5 and GRIN1 group (GRIN1, GRIN2A, GRIN2B, GRIN2C, GRIN2D).
- Amyloid beta protein 40/Amyloid beta protein 42 indirectly activates GRM5.
- CHRM1/CHRM3/CHRM5 activates 110579709 [GNAQ].
- 110579709 [GNAQ] activates PLCB3 group (PLCB3, PLCB1, PLCB4, PLCB2, PLCG1).
- PLCB3 group activates Diacylglycerol and D-myo-Inositol 1,4,5-trisphosphate.
- Diacylglycerol activates PRKCA/PRKCB/PRKCG.
- PRKCA/PRKCB/PRKCG inhibits TRPC3.
- D-myo-Inositol 1,4,5-trisphosphate activates ITPR1/ITPR2/ITPR3.
- GRM5 activates 110579709 [GNAQ].
- Acetylcholine activates CHRM1/CHRM3/CHRM5.
- SPTBN2 inhibits GRM1 by phosphorylation.
- GRM1 activates 110579709 [GNAQ].
- UBE2L6 group (UBE2L6, 123323598 [UBE2L3], 123323744 [UBE2L3], 123323912 [UBE2L3], 123323913 [UBE2L3], 123323963 [UBE2L3], 123323997 [UBE2L3]) binds UBA52 group.
- PRNP indirectly activates GRIN1 group.
- PSEN1/PSEN2 activates ITPR1/ITPR2/ITPR3 and RYR1/RYR2/RYR3.
- VAPB inhibits ATF6.
- ATF6 induces expression of DDIT3, HSPA5 and XBP1.
- UBA1/UBA7/110582119 [UBE1] binds UBA52 group.
- L-Glutamate activates GRM5, GRIN1 group and GRIA1 group (GRIA1, GRIA2, GRIA3, GRIA4).
- PDYN activates GRIN1 group.
- HTT has lost its interaction with DLG4.
- DLG4 activates GRIN1 group.
- PRKN activates PLCB3 group.
- HTT activates ITPR1/ITPR2/ITPR3.
- ATXN2/ATXN2L/ATXN3 activates ITPR1/ITPR2/ITPR3.
- Calcium cation activates CALM1 group (CALM1, CALM3, CALML6, CALML4, CALML5, CALM2, 110580773 [CALM], 110586587 [CALM], 110592076 [CALM], 110592156 [CALM], 110592210 [CALM]).
- CALM1 group activates PPP3CA group (PPP3CA, PPP3CC, PPP3CB, PPP3R2, PPP3R1).
- PPP3CA group activates BAD by dephosphorylation.
- BAD indirectly activates 110575385 [CYC] group (110575385 [CYC], 110579961 [CYC], 110592054 [CYC], 110594255 [CYC]).
- 110575385 [CYC] group activates CASP9.
- CASP9 activates CASP3.
- SOD1 inhibits HSPA5.
- HSPA5 inhibits ATF6, ERN1 and EIF2AK3.
- ERN1 activates XBP1 and TRAF2.
- TRAF2 activates MAP3K5 and 110586231 [CASP12].
- MAP3K5 activates MAP2K7.
- MAP2K7 activates MAPK9/MAPK8/MAPK10 by phosphorylation.
- XBP1 induces expression of DDIT3.
- EIF2AK3 activates EIF2S1.
- EIF2S1 activates ATF4.
- ATF4 induces expression of DDIT3.
- SNCA/110573235 [SNCA] inhibits HSPA5.
- Amyloid beta protein 40/Amyloid beta protein 42 activates CACNA1B group (CACNA1B, CACNA1C, CACNA1D, CACNA1F, CACNA1S), 110572244 [CHRNA7] and FAS.
- FAS activates FADD.
- FADD activates CASP8.
- CASP8 activates BID.
- BID activates BAX and BAK1.
- PRNP inhibits CACNA1B group.
- HTT inhibits STX1A.
- STX1A inhibits CACNA1B group.
- PRNP inhibits HSPA5.
- HTT activates MAP3K10.
- MAP3K10 activates MAP2K7 by phosphorylation.
- Rotenone inhibits NDUFV1 group (NDUFV1, NDUFV2, NDUFV3, NDUFA1, NDUFA2, NDUFA3, COXFA4L2, COXFA4, NDUFA5, NDUFA6, NDUFA7, NDUFA8, NDUFA9, NDUFA10, NDUFAB1, NDUFA11, NDUFA12, NDUFA13, NDUFB1, NDUFB2, NDUFB3, NDUFB4, NDUFB5, NDUFB6, NDUFB7, NDUFB8, NDUFB9, NDUFB11, NDUFS1, NDUFS2, NDUFS3, NDUFS4, NDUFS5, NDUFS6, NDUFS7, NDUFS8, NDUFC1, NDUFC2, 110571899 [NDUFA1], 110572549 [NDUFA1], 110582412 [NDUFA1], 110584754 [NDUFA1], 110592684 [NDUFA1], 110591967 [NDUFA2], 110570654 [NDUFA3], 110579713 [NDUFA3], 110582963 [NDUFA3], 110586292 [NDUFA3], 110593497 [NDUFA3], 110575375 [NDUFA4], 110577241 [NDUFA4], 110581310 [NDUFA4], 110581959 [NDUFA4], 110582576 [NDUFA4], 110586505 [NDUFA4], 110588141 [NDUFA4], 110589627 [NDUFA4], 110583500 [NDUFA5], 110591111 [NDUFA5], 110584080 [NDUFA8], 110590930 [NDUFA8], 110586873 [NDUFA12], 123323387 [NDUFB1], 123323596 [NDUFB1], 123324034 [NDUFB1], 123324583 [NDUFB1], 123324840 [NDUFB1], 123325710 [NDUFB1], 110592724 [NDUFB4], 110584316 [NDUFB9], 110587978 [NDUFB10], 123323649 [NDUFB10], 110570042 [NDUFS4], 110580048 [NDUFS4], 110586743 [NDUFS5], 110591634 [NDUFS5], 110570505 [NDUFC1], 110572508 [NDUFC1], 110589489 [NDUFC1]).
- FASLG activates FAS.
- 1-Methyl-4-phenylpyridinium inhibits NDUFV1 group.
- PINK1 inhibits NDUFV1 group.
- SNCA/110573235 [SNCA] inhibits NDUFV1 group.
- TARDBP inhibits NDUFV1 group.
- LRRK2 indirectly activates 110575385 [CYC] group.
- HTT has lost its interaction with the complex of HIP1 + IFT57 + CASP8.
- The complex of HIP1 + IFT57 + CASP8 activates CASP3.
- 110586231 [CASP12] activates CASP3.
- Maneb inhibits 110590331 [UQCRFS1] group (110590331 [UQCRFS1], 110578997 [CYC1], 110577574 [QCR1], 110577487 [QCR2], 110575016 [QCR6], 110576985 [QCR7], 110578709 [QCR7], 110579043 [QCR7], 110585923 [QCR7], 110593661 [QCR7], 110574791 [QCR8], 110591028 [QCR8], 110592411 [QCR9], 110593793 [QCR10]).
- SOD1 inhibits VDAC1/110594300 [VDAC1] and TOMM40/TOMM40L.
- SOD1 indirectly activates Superoxide/Hydrogen peroxide.
- Amyloid beta protein 40/Amyloid beta protein 42 inhibits COX7A2L group (COX7A2L, 110575607 [COX4], 110579539 [COX4], 110586371 [COX4], 110589382 [COX4], 110594193 [COX4], 110583791 [COX5A], 110574024 [COX5B], 110590484 [COX5B], 110578665 [COX6A], 110580218 [COX6A], 110585318 [COX6A], 110585549 [COX6A], 110585947 [COX6A], 110589771 [COX6A], 110592483 [COX6A], 110573684 [COX6B], 110583483 [COX6B], 110590161 [COX6B], 110591870 [COX6B], 110585078 [COX6C], 110593289 [COX6C], 110583520 [COX7A], 110590162 [COX7A], 110592553 [COX7A], 110578761 [COX7B], 110590872 [COX7B], 110578029 [COX7C], 110584241 [COX7C], 110589106 [COX7C], 110575931 [COX8], 110576915 [COX8], 110589450 [COX8], 110590815 [COX8]).
- HTT inhibits SDHA group (SDHA, SDHB, SDHC, SDHD, 110582689 [SDHC]) and 110590331 [UQCRFS1] group.
- BCL2 inhibits VDAC1/110594300 [VDAC1].
- HTRA2 inhibits 110575385 [CYC] group.
- TRAP1 inhibits 110575385 [CYC] group.
- PINK1 has lost its interaction with PRKN.
- PRKN has lost its interaction with MFN1/MFN2.
- Amyloid beta protein 40/Amyloid beta protein 42 activates PPID/110570304 [PPID].
- Amyloid beta protein 40/Amyloid beta protein 42 inhibits HSD17B10.
- HSD17B10 activates VDAC1 group (VDAC1, SLC25A6, SLC25A31, SLC25A5, SLC25A4, PPIF, VDAC2, VDAC3, 110594300 [VDAC1], 110584101 [SLC25A4S], 110592115 [SLC25A4S], 110577984 [VDAC2]).
- VDAC1 group indirectly activates 110575385 [CYC] group.
- PPID/110570304 [PPID] activates VDAC1 group.
- PARK7/110573970 [PARK7] has lost its interaction with BCL2L1.
- BCL2L1 has lost its interaction with BAX.
- BAX indirectly activates 110575385 [CYC] group.
- PRKN has lost its interaction with BAX.
- TNF activates TNFRSF1A/TNFRSF1B.
- TNFRSF1A/TNFRSF1B activates DAXX.
- DAXX activates MAP3K5.
- MAP3K5 activates MAP2K3 and MAP2K6 by phosphorylation.
- MAP2K3 activates MAPK13 group (MAPK13, MAPK14, MAPK12, MAPK11) by phosphorylation.
- MAP2K6 activates MAPK13 group by phosphorylation.
- OPTN has lost its interaction with MAP1LC3C group (MAP1LC3C, MAP1LC3A, MAP1LC3B, 110590011 [MAP1LC]).
- NEFL inhibits KIF5B group (KIF5B, KIF5A, KIF5C, KLC1, KLC3, KLC2, KLC4).
- The complex of TBK1 + TANK activates SMCR8 by phosphorylation.
- The complex of TBK1 + TANK has lost its interaction with SQSTM1.
- SQSTM1 has lost its interaction with MAP1LC3C group.
- RAB1A has lost its interaction with C9orf72.
- C9orf72 has lost its interaction with the complex of ULK1/ULK2 + ATG13 + ATG101.
- The complex of ULK1/ULK2 + ATG13 + ATG101 activates the complex of BECN1/BECN2 + PIK3R4 by phosphorylation.
- AMBRA1 activates BECN1/BECN2 by phosphorylation.
- HTT inhibits BECN1/BECN2.
- ATXN3 has lost its interaction with BECN1/BECN2.
- ALS2 has lost its interaction with RAB5A.
- ALS2 binds RAC1/110572663 [RAC1].
- PSEN1 activates GSK3B.
- GSK3B inhibits KIF5B group by phosphorylation.
- NEFM inhibits KIF5B group.
- NEFH inhibits KIF5B group.
- MTOR inhibits ULK1/ULK2.
- ATG101 activates RB1CC1 by phosphorylation.
- The complex of BECN1/BECN2 + PIK3R4 + NRBF2 + PIK3C3 + ATG14 activates 1-Phosphatidyl-1D-myo-inositol 3-phosphate.
- 1-Phosphatidyl-1D-myo-inositol 3-phosphate activates WIPI1/WIPI2 and ZFYVE1.
- ATG2B/ATG2A binds WIPI1/WIPI2.
- Calcium cation activates PPP3CA group and CAPN1/CAPN2.
- CAPN1/CAPN2 activates CDK5R1.
- PPP3CA group activates GSK3B.
- GSK3B activates MAPT by phosphorylation.
- MAPT inhibits TUBA8 group (TUBA8, TUBAL3, TUBA1C, 110574076 [TUBA], 110577330 [TUBA], 110578348 [TUBA], 110578349 [TUBA], 110579927 [TUBA], 110593537 [TUBA], 110593538 [TUBA], 110593609 [TUBA]) and TUBB1 group (TUBB1, TUBB6, TUBB4B, TUBB, TUBB2A, TUBB4A, 110586834 [TUBB], 110593715 [TUBB]).
- CALM1 group activates CAMK2D group (CAMK2D, CAMK2A, CAMK2G, CAMK2B).
- CAMK2D group activates MAPT by phosphorylation.
- CDK5R1 activates MAPT by phosphorylation.
- PRNP activates GSK3B and CSNK2A1/CSNK2A2/CSNK2B.
- CSNK2A1/CSNK2A2/CSNK2B inhibits KIF5B group by phosphorylation.
- HTT activates MAPK9/MAPK8/MAPK10.
- MAPK9/MAPK8/MAPK10 inhibits KIF5B group by phosphorylation.
- FZD1 group (FZD1, FZD7, FZD2, FZD3, FZD4, FZD8, FZD5, FZD6, FZD10, FZD9) activates DVL1/DVL3/DVL2.
- DVL1/DVL3/DVL2 inhibits GSK3B.
- GSK3B inhibits CTNNB1 by phosphorylation.
- CDK5 activates MAPT by phosphorylation.
- SOD1 inhibits DNAH14 group (DNAH14, DNAH17, DNAH8, DNAH11, DNAH3, DNAH9, DNAH2, DNAH1, DNAH12, DNAH6, DNAH10, DNAH5, DNAH7, DNALI1, DNAI1, DNAI2, DNAL1, DNAL4).
- Amyloid beta protein 40/Amyloid beta protein 42 activates AGER.
- Amyloid beta protein 40/Amyloid beta protein 42 indirectly activates DKK4/DKK2/DKK1.
- DKK4/DKK2/DKK1 inhibits WNT1 group (WNT1, WNT2B, WNT2, WNT3, WNT4, WNT5B, WNT5A, WNT6, WNT7B, WNT7A, WNT8B, WNT8A, WNT9B, WNT9A, WNT10A, WNT10B, WNT11, WNT16).
- WNT1 group activates the complex of LRP5/LRP6 + FZD1 group.
- AGER activates HRAS group (HRAS, KRAS, NRAS, 123323805 [HRAS]) and NOX1/CYBB/NOX4.
- NOX1/CYBB/NOX4 activates Superoxide.
- Superoxide activates RELA/NFKB1.
- RELA/NFKB1 induces expression of NOS2, PTGS2, TNF, IL6, IL1A/IL1B and CSF1.
- HRAS group activates ARAF/BRAF/RAF1.
- ARAF/BRAF/RAF1 activates MAP2K1/MAP2K2 by phosphorylation.
- MAP2K1/MAP2K2 activates MAPK1/MAPK3 by phosphorylation.
- [Protein]-N(epsilon)-(carboxymethyl)lysine/[Protein]-N(epsilon)-(carboxyethyl)lysine/[Protein]-pyrraline activates AGER.

## Genes
- WNT2B (110580388): protein Wnt-2b [K00182]
- WNT2 (110588994): protein Wnt-2 [K00182]
- SDHA (110577684): succinate dehydrogenase [ubiquinone] flavoprotein subunit, mitochondrial isoform X1 [K00234; EC 1.3.5.1]
- SDHB (110575148): succinate dehydrogenase [ubiquinone] iron-sulfur subunit, mitochondrial isoform X1 [K00235; EC 1.3.5.1]
- SDHC (110573521): succinate dehydrogenase cytochrome b560 subunit, mitochondrial isoform X1 [K00236]
- 110582689: succinate dehydrogenase (ubiquinone) cytochrome b560 subunit [K00236]
- SDHD (110586328): succinate dehydrogenase [ubiquinone] cytochrome b small subunit, mitochondrial isoform X1 [K00237]
- WNT3 (110570451): proto-oncogene Wnt-3 isoform X1 [K00312]
- WNT4 (110575377): protein Wnt-4 [K00408]
- 110590331: ubiquinol-cytochrome c reductase iron-sulfur subunit [K00411; EC 7.1.1.8]
- 110578997: ubiquinol-cytochrome c reductase cytochrome c1 subunit [K00413]
- 110577574: ubiquinol-cytochrome c reductase core subunit 1 [K00414]
- 110577487: ubiquinol-cytochrome c reductase core subunit 2 [K00415]
- 110575016: ubiquinol-cytochrome c reductase subunit 6 [K00416]
- 110576985: ubiquinol-cytochrome c reductase subunit 7 [K00417]
- 110578709: ubiquinol-cytochrome c reductase subunit 7 [K00417]
- 110579043: ubiquinol-cytochrome c reductase subunit 7 [K00417]
- 110585923: ubiquinol-cytochrome c reductase subunit 7 [K00417]
- 110593661: ubiquinol-cytochrome c reductase subunit 7 [K00417]
- 110574791: ubiquinol-cytochrome c reductase subunit 8 [K00418]
- 110591028: ubiquinol-cytochrome c reductase subunit 8 [K00418]
- 110592411: ubiquinol-cytochrome c reductase subunit 9 [K00419]
- 110593793: ubiquinol-cytochrome c reductase subunit 10 [K00420]
- GPX7 (110575294): glutathione peroxidase 7 [K00432; EC 1.11.1.9]
- GPX1 (110577556): glutathione peroxidase 1 isoform X1 [K00432; EC 1.11.1.9]
- GPX5 (110586805): epididymal secretory glutathione peroxidase [K00432; EC 1.11.1.9]
- GPX6 (110586806): glutathione peroxidase 6 [K00432; EC 1.11.1.9]
- GPX3 (110590239): glutathione peroxidase 3 isoform X3 [K00432; EC 1.11.1.9]
- GPX2 (110590550): glutathione peroxidase 2 [K00432; EC 1.11.1.9]
- GPX8 (110591021): probable glutathione peroxidase 8 isoform X1 [K00432; EC 1.11.1.9]
- WNT5B (110580933): protein Wnt-5b [K00444]
- WNT5A (110584850): protein Wnt-5a isoform X1 [K00444]
- WNT6 (110592208): protein Wnt-6 [K00445]
- WNT7B (110578288): protein Wnt-7b [K00572]
- WNT7A (110584915): protein Wnt-7a [K00572]
- WNT8B (110589521): protein Wnt-8b [K00714]
- WNT8A (110591217): protein Wnt-8a [K00714]
- PIK3C3 (110577075): phosphatidylinositol 3-kinase catalytic subunit type 3 [K00914; EC 2.7.1.137]
- WNT9B (110570486): protein Wnt-9b [K01064]
- WNT9A (110584597): protein Wnt-9a [K01064]
- PLCG1 (110579324): LOW QUALITY PROTEIN: 1-phosphatidylinositol 4,5-bisphosphate phosphodiesterase gamma-1 [K01116; EC 3.1.4.11]
- WNT10A (110591938): protein Wnt-10a isoform X1 [K01357]
- WNT10B (110593622): protein Wnt-10b [K01357]
- CAPN1 (110576359): calpain-1 [K01367; EC 3.4.22.52]
- WNT11 (110593438): protein Wnt-11 isoform X1 [K01384]
- WNT16 (110588989): protein Wnt-16 [K01558]
- APC (110590627): adenomatous polyposis coli protein isoform X1 [K02085]
- APC2 (110593901): adenomatous polyposis coli protein 2 isoform X1 [K02085]
- CDK5 (110582988): cyclin-dependent-like kinase 5 isoform X1 [K02090; EC 2.7.11.22]
- CTNNB1 (110569652): catenin beta-1 [K02105]
- ATP5PB (110580551): ATP synthase F(0) complex subunit B1, mitochondrial [K02127]
- ATP5MC2 (110577448): ATP synthase F(0) complex subunit C2, mitochondrial isoform X2 [K02128]
- 110581177: F-type H+-transporting ATPase subunit c [K02128]
- 110582960: F-type H+-transporting ATPase subunit c [K02128]
- 110583089: F-type H+-transporting ATPase subunit c [K02128]
- ATP5MC3 (110591855): ATP synthase F(0) complex subunit C3, mitochondrial [K02128]
- 110592221: F-type H+-transporting ATPase subunit c [K02128]
- ATP5MC1 (110592852): ATP synthase F(0) complex subunit C1, mitochondrial [K02128]
- ATP5PF (110570123): ATP synthase-coupling factor 6, mitochondrial isoform X2 [K02131]
- 110572629: F-type H+-transporting ATPase subunit 6 [K02131]
- 110577120: F-type H+-transporting ATPase subunit 6 [K02131]
- 110579854: F-type H+-transporting ATPase subunit 6 [K02131]
- 110580212: F-type H+-transporting ATPase subunit 6 [K02131]
- 110587929: F-type H+-transporting ATPase subunit 6 [K02131]
- 110587937: F-type H+-transporting ATPase subunit 6 [K02131]
- 110589287: F-type H+-transporting ATPase subunit 6 [K02131]
- 110589650: F-type H+-transporting ATPase subunit 6 [K02131]
- ATP5F1A (110577084): ATP synthase subunit alpha, mitochondrial isoform X1 [K02132]
- ATP5F1B (110577765): ATP synthase subunit beta, mitochondrial [K02133; EC 7.1.2.2]
- ATP5F1D (110593995): ATP synthase subunit delta, mitochondrial [K02134]
- ATP5F1E (110569835): ATP synthase subunit epsilon, mitochondrial [K02135]
- 110573405: F-type H+-transporting ATPase subunit epsilon [K02135]
- 110578633: F-type H+-transporting ATPase subunit gamma [K02136]
- ATP5F1C (110586565): ATP synthase subunit gamma, mitochondrial isoform X1 [K02136]
- ATP5PO (110570015): ATP synthase subunit O, mitochondrial [K02137]
- 110572326: F-type H+-transporting ATPase subunit d [K02138]
- ATP5PD (110572615): ATP synthase subunit d, mitochondrial [K02138]
- 110589959: F-type H+-transporting ATPase subunit d [K02138]
- AXIN1 (110587966): axin-1 isoform X1 [K02157]
- BAD (110575945): bcl2-associated agonist of cell death isoform X1 [K02158]
- BAX (110572854): apoptosis regulator BAX isoform X3 [K02159]
- BCL2 (110577152): apoptosis regulator Bcl-2 isoform X1 [K02161]
- DKK4 (110573113): dickkopf 1/2/4 [K02165]
- DKK2 (110575530): dickkopf 1/2/4 [K02165]
- DKK1 (110586034): dickkopf 1/2/4 [K02165]
- CALM1 (110571658): calmodulin-1 [K02183]
- CALM3 (110572919): calmodulin-3 [K02183]
- CALML6 (110575336): calmodulin-like protein 6 [K02183]
- 110580773: calmodulin-A-like [K02183]
- CALML4 (110583920): LOW QUALITY PROTEIN: calmodulin-like protein 4 [K02183]
- CALML5 (110586535): calmodulin-like protein 5 [K02183]
- 110586587: calmodulin-like protein 3 [K02183]
- CALM2 (110590483): calmodulin-2 isoform X1 [K02183]
- 110592076: calmodulin-1-like [K02183]
- 110592156: calmodulin-like [K02183]
- 110592210: calmodulin-1-like [K02183]
- CASP3 (110584089): caspase-3 isoform X1 [K02187; EC 3.4.22.56]
- FZD2 (110573184): frizzled-2 [K02235]
- 110575607: cytochrome c oxidase subunit 4 [K02263]
- 110579539: cytochrome c oxidase subunit 4 [K02263]
- 110586371: cytochrome c oxidase subunit 4 [K02263]
- 110589382: cytochrome c oxidase subunit 4 [K02263]
- 110594193: cytochrome c oxidase subunit 4 [K02263]
- 110583791: cytochrome c oxidase subunit 5a [K02264]
- 110574024: cytochrome c oxidase subunit 5b [K02265]
- 110590484: cytochrome c oxidase subunit 5b [K02265]
- 110578665: cytochrome c oxidase subunit 6a [K02266]
- 110580218: cytochrome c oxidase subunit 6a [K02266]
- 110585318: cytochrome c oxidase subunit 6a [K02266]
- 110585549: cytochrome c oxidase subunit 6a [K02266]
- 110585947: cytochrome c oxidase subunit 6a [K02266]
- 110589771: cytochrome c oxidase subunit 6a [K02266]
- 110592483: cytochrome c oxidase subunit 6a [K02266]
- 110573684: cytochrome c oxidase subunit 6b [K02267]
- 110583483: cytochrome c oxidase subunit 6b [K02267]
- 110590161: cytochrome c oxidase subunit 6b [K02267]
- 110591870: cytochrome c oxidase subunit 6b [K02267]
- 110585078: cytochrome c oxidase subunit 6c [K02268]
- 110593289: cytochrome c oxidase subunit 6c [K02268]
- 110583520: cytochrome c oxidase subunit 7a [K02270]
- COX7A2L (110587283): cytochrome c oxidase subunit 7a [K02270]
- 110590162: cytochrome c oxidase subunit 7a [K02270]
- 110592553: cytochrome c oxidase subunit 7a [K02270]
- 110578761: cytochrome c oxidase subunit 7b [K02271]
- 110590872: cytochrome c oxidase subunit 7b [K02271]
- 110578029: cytochrome c oxidase subunit 7c [K02272]
- 110584241: cytochrome c oxidase subunit 7c [K02272]
- 110589106: cytochrome c oxidase subunit 7c [K02272]
- 110575931: cytochrome c oxidase subunit 8 [K02273]
- 110576915: cytochrome c oxidase subunit 8 [K02273]
- 110589450: cytochrome c oxidase subunit 8 [K02273]
- 110590815: cytochrome c oxidase subunit 8 [K02273]
- DAXX (110575583): death domain-associated protein 6 isoform X2 [K02308]
- FZD3 (110588518): frizzled-3 [K02329]
- DVL1 (110575099): LOW QUALITY PROTEIN: segment polarity protein dishevelled homolog DVL-1 [K02353]
- DVL3 (110582453): segment polarity protein dishevelled homolog DVL-3 isoform X1 [K02353]
- DVL2 (110584453): segment polarity protein dishevelled homolog DVL-2 isoform X1 [K02353]
- FZD4 (110577197): frizzled-4 [K02354]
- FADD (110576065): FAS-associated death domain protein [K02373]
- FZD8 (110578691): LOW QUALITY PROTEIN: frizzled-8 [K02375]
- FZD5 (110592244): frizzled-5 [K02375]
- FZD6 (110578752): frizzled-6 isoform X1 [K02376]
- FZD1 (110579969): frizzled-1 [K02432]
- FZD7 (110591883): frizzled-7 [K02432]
- NFKB1 (110572155): nuclear factor NF-kappa-B p105 subunit isoform X1 [K02580]
- PRKCA (110570410): protein kinase C alpha type [K02677; EC 2.7.11.13]
- 110574051: proteasome subunit alpha type-1-like [K02725; EC 3.4.25.1]
- PSMA1 (110576595): proteasome subunit alpha type-1 [K02725; EC 3.4.25.1]
- 110580904: proteasome subunit alpha type-1-like [K02725; EC 3.4.25.1]
- 110590740: proteasome subunit alpha type-1-like [K02725; EC 3.4.25.1]
- 110590831: proteasome subunit alpha type-1-like [K02725; EC 3.4.25.1]
- 123324042: proteasome subunit alpha type-1 [K02725; EC 3.4.25.1]
- 110585398: 20S proteasome subunit alpha 2 [K02726; EC 3.4.25.1]
- PSMA2 (110592688): 20S proteasome subunit alpha 2 [K02726; EC 3.4.25.1]
- PSMA3 (110590632): 20S proteasome subunit alpha 7 [K02727; EC 3.4.25.1]
- PSMA4 (110572348): 20S proteasome subunit alpha 3 [K02728; EC 3.4.25.1]
- PSMA5 (110580303): 20S proteasome subunit alpha 5 [K02729; EC 3.4.25.1]
- 110575558: LOW QUALITY PROTEIN: proteasome subunit alpha type-6-like [K02730; EC 3.4.25.1]
- 110586922: LOW QUALITY PROTEIN: proteasome subunit alpha type-6-like [K02730; EC 3.4.25.1]
- PSMA7 (110569875): 20S proteasome subunit alpha 4 [K02731; EC 3.4.25.1]
- PSMA8 (110577044): 20S proteasome subunit alpha 4 [K02731; EC 3.4.25.1]
- PSMB1 (110583659): 20S proteasome subunit beta 6 [K02732; EC 3.4.25.1]
- PSMB2 (110574884): 20S proteasome subunit beta 4 [K02734; EC 3.4.25.1]
- PSMB3 (110593265): 20S proteasome subunit beta 3 [K02735; EC 3.4.25.1]
- PSMB4 (110578511): 20S proteasome subunit beta 7 [K02736; EC 3.4.25.1]
- PSMB6 (110584614): 20S proteasome subunit beta 1 [K02738; EC 3.4.25.1]
- PSMB7 (110581343): 20S proteasome subunit beta 2 [K02739; EC 3.4.25.1]
- HRAS (110582206): GTPase HRas isoform X1 [K02833]
- 123323805: GTPase HRas-like [K02833]
- FZD10 (110588325): frizzled-10 [K02842]
- FZD9 (110589803): frizzled-9 [K02842]
- 110572605: LOW QUALITY PROTEIN: ubiquitin-like [K02927]
- UBA52 (110574551): ubiquitin-60S ribosomal protein L40 [K02927]
- 110586377: ubiquitin-60S ribosomal protein L40-like [K02927]
- 123324321: ubiquitin-60S ribosomal protein L40-like [K02927]
- 110576280: ubiquitin-40S ribosomal protein S27a-like [K02977]
- 110585897: ubiquitin-40S ribosomal protein S27a-like [K02977]
- 110587656: ubiquitin-40S ribosomal protein S27a-like [K02977]
- 110588689: ubiquitin-40S ribosomal protein S27a-like [K02977]
- RPS27A (110590489): ubiquitin-40S ribosomal protein S27a [K02977]
- 110590956: ubiquitin-40S ribosomal protein S27a-like [K02977]
- 110591344: ubiquitin-40S ribosomal protein S27a-like [K02977]
- PSMD2 (110582721): 26S proteasome non-ATPase regulatory subunit 2 isoform X1 [K03028]
- PSMD4 (110578588): 26S proteasome non-ATPase regulatory subunit 4 isoform X1 [K03029]
- PSMD14 (110591941): 26S proteasome non-ATPase regulatory subunit 14 [K03030]
- PSMD8 (110590347): 26S proteasome non-ATPase regulatory subunit 8 [K03031]
- PSMD1 (110580709): 26S proteasome non-ATPase regulatory subunit 1 [K03032]
- PSMD3 (110593153): 26S proteasome non-ATPase regulatory subunit 3 [K03033]
- PSMD12 (110570406): 26S proteasome non-ATPase regulatory subunit 12 isoform X1 [K03035]
- PSMD11 (110593275): 26S proteasome non-ATPase regulatory subunit 11 isoform X1 [K03036]
- PSMD6 (110584781): 26S proteasome non-ATPase regulatory subunit 6 isoform X1 [K03037]
- 110589248: LOW QUALITY PROTEIN: 26S proteasome non-ATPase regulatory subunit 6-like [K03037]
- PSMD7 (110592293): 26S proteasome non-ATPase regulatory subunit 7 [K03038]
- PSMD13 (110582255): 26S proteasome non-ATPase regulatory subunit 13 [K03039]
- 110570779: LOW QUALITY PROTEIN: 26S proteasome regulatory subunit 7-like [K03061]
- PSMC2 (110580165): 26S proteasome regulatory subunit 7 [K03061]
- PSMC1 (110571657): 26S proteasome regulatory subunit 4 [K03062]
- 110583235: 26S proteasome regulatory subunit 4-like [K03062]
- PSMC4 (110590075): 26S proteasome regulatory subunit 6B isoform X1 [K03063]
- 110578730: LOW QUALITY PROTEIN: 26S proteasome regulatory subunit 10B-like [K03064]
- PSMC6 (110590601): 26S proteasome regulatory subunit 10B isoform X1 [K03064]
- PSMC3 (110575776): 26S proteasome regulatory subunit 6A isoform X1 [K03065]
- PSMC5 (110570464): 26S proteasome regulatory subunit 8 isoform X1 [K03066]
- LRP5 (110576209): low-density lipoprotein receptor-related protein 5 [K03068]
- LRP6 (110580851): low-density lipoprotein receptor-related protein 6 [K03068]
- 123325104: proto-oncogene FRAT1-like [K03069]
- GSK3B (110582720): glycogen synthase kinase-3 beta isoform X1 [K03083; EC 2.7.11.26]
- CSNK2A1 (110579431): casein kinase II subunit alpha isoform X1 [K03097; EC 2.7.11.1]
- CSNK2A2 (110594262): casein kinase II subunit alpha' [K03097; EC 2.7.11.1]
- CSNK2B (110586820): casein kinase II subunit beta [K03115]
- TNF (110586713): tumor necrosis factor [K03156]
- TNFRSF1A (110580878): tumor necrosis factor receptor superfamily member 1A [K03158]
- TRAF2 (110581233): TNF receptor-associated factor 2 isoform X1 [K03173; EC 2.3.2.27]
- UBA1 (110571477): ubiquitin-like modifier-activating enzyme 1 [K03178; EC 6.2.1.45]
- 110582119: ubiquitin-like modifier-activating enzyme 1 [K03178; EC 6.2.1.45]
- WNT1 (110593633): proto-oncogene Wnt-1 [K03209]
- EIF2S1 (110571604): translation initiation factor 2 subunit 1 [K03237]
- CAT (110576267): catalase [K03781; EC 1.11.1.6]
- CAPN2 (110571384): calpain-2 catalytic subunit isoform X2 [K03853; EC 3.4.22.53]
- NDUFS1 (110591803): NADH-ubiquinone oxidoreductase 75 kDa subunit, mitochondrial isoform X1 [K03934; EC 7.1.1.2]
- NDUFS2 (110573390): NADH dehydrogenase [ubiquinone] iron-sulfur protein 2, mitochondrial isoform X1 [K03935; EC 7.1.1.2]
- NDUFS3 (110576300): NADH dehydrogenase [ubiquinone] iron-sulfur protein 3, mitochondrial [K03936; EC 7.1.1.2]
- 110570042: NADH dehydrogenase (ubiquinone) Fe-S protein 4 [K03937]
- 110580048: NADH dehydrogenase (ubiquinone) Fe-S protein 4 [K03937]
- NDUFS4 (110586598): NADH dehydrogenase [ubiquinone] iron-sulfur protein 4, mitochondrial [K03937]
- NDUFS5 (110574926): NADH dehydrogenase [ubiquinone] iron-sulfur protein 5 isoform X1 [K03938]
- 110586743: NADH dehydrogenase (ubiquinone) Fe-S protein 5 [K03938]
- 110591634: NADH dehydrogenase (ubiquinone) Fe-S protein 5 [K03938]
- NDUFS6 (110577698): NADH dehydrogenase [ubiquinone] iron-sulfur protein 6, mitochondrial [K03939]
- NDUFS7 (110593830): NADH dehydrogenase [ubiquinone] iron-sulfur protein 7, mitochondrial isoform X1 [K03940; EC 7.1.1.2]
- NDUFS8 (110576057): NADH dehydrogenase [ubiquinone] iron-sulfur protein 8, mitochondrial [K03941; EC 7.1.1.2]
- NDUFV1 (110576051): NADH dehydrogenase [ubiquinone] flavoprotein 1, mitochondrial isoform X1 [K03942; EC 7.1.1.2]
